# IL29
Organism: Sus scrofa

Receptors in cell-cell communication lists:
IFNLR1: listed by ConnectomeDB2025; inferred from the human pair; PMID 12469119, 28329704
IL10RB: listed by ConnectomeDB2025; inferred from the human pair; PMID 12469119, 28329704